Pathway: Quorum sensing - Tunicatimonas pelagia
KEGG pathway tpel02024
Organism: Tunicatimonas pelagia (Prokaryotes > Bacteria > Bacteroidota > Tunicatimonas)
Projected from a reference pathway through KEGG orthologs, so not all of it need apply to this organism.
Class: Cellular Processes > Cellular community - prokaryotes

Quorum sensing (QS) is a regulatory system that allows bacteria to share information about cell density and adjust gene expression accordingly. All QS bacteria produce and release chemical signal molecules called autoinducers (AIs) that increase in concentration as a function of cell density. The most commonly studied AIs belong to one of the following three categories: acylated homoserine lactones, also referred to as AI-1, used by Gram-negative bacteria; peptide signals, used by Gram-positive bacteria; and AI-2, used by both Gram-negative and Gram-positive bacteria. QS can be divided into at least 4 steps: production of AIs by the bacterial cell; release of AIs, either actively or passively, into the surrounding environment; recognition of AIs by specific receptors; and leading to changes in gene regulation once they exceed a threshold concentration. The processes controlled by QS include virulence, competence, conjugation, antibiotic production, motility, sporulation, and biofilm formation.

Genes:
* P0M28_19330: anthranilate synthase component I family protein [K01657; EC 4.1.3.27]
* P0M28_13135: gamma-glutamyl-gamma-aminobutyrate hydrolase family protein [K01658; EC 4.1.3.27]
* P0M28_19315: aminodeoxychorismate/anthranilate synthase component II [K01658; EC 4.1.3.27]
* P0M28_01295: AMP-binding protein [K01897; EC 6.2.1.3]
* P0M28_08380: glycosyl hydrolase [K01218; EC 3.2.1.78]
* ribA (P0M28_03845): GTP cyclohydrolase II [K01497; EC 3.5.4.25]
* P0M28_03850: RibD family protein [K11752; EC 3.5.4.26, 1.1.1.193]
* P0M28_14230: RibD family protein [K11752; EC 3.5.4.26, 1.1.1.193]
* P0M28_16510: DMT family transporter [K09936]
* P0M28_17560: DMT family transporter [K09936]
* P0M28_14595: efflux transporter outer membrane subunit [K18139]
* P0M28_30205: efflux transporter outer membrane subunit [K18139]
* yidC (P0M28_01330): membrane protein insertase YidC [K03217]
* secDF (P0M28_09660): protein translocase subunit SecDF [K12257]
* secE (P0M28_24715): preprotein translocase subunit SecE [K03073]
* secG (P0M28_02385): preprotein translocase subunit SecG [K03075]
* secY (P0M28_24880): preprotein translocase subunit SecY [K03076]
* yajC (P0M28_11345): preprotein translocase subunit YajC [K03210]
* secA (P0M28_06335): preprotein translocase subunit SecA [K03070; EC 7.4.2.8]
* ftsY (P0M28_03700): signal recognition particle-docking protein FtsY [K03110]
* ffh (P0M28_03535): signal recognition particle protein [K03106; EC 3.6.5.4]

Compounds on the reference map, across all species:
Oxygen; Orthophosphate; Sulfate; Succinate semialdehyde; 4-Aminobutanoate; L-Noradrenaline; L-Adrenaline; L-Fucose; N-Butyryl-L-homoserine lactone; N-(3-Oxooctanoyl)homoserine lactone; N-Heptanoylhomoserine lactone; N-(3-Hydroxy-7-cis-tetradecenoyl)homoserine lactone; 2-Heptyl-3-hydroxy-quinolone; AI-2; 3',5'-Cyclic diGMP; CAI-1; N-Acyl-L-homoserine lactone; cis-11-Methyl-2-dodecenoic acid; 2-Heptyl-4(1H)-quinolone; N-(4-Coumaroyl)-L-homoserine lactone; (4S)-4-Hydroxy-5-phosphooxypentane-2,3-dione; N-(3-Hydroxybutanoyl)-L-homoserine lactone; N-Hexanoyl-L-homoserine lactone; N-(3-Oxohexanoyl)-L-homoserine lactone; N-Octanoyl-L-homoserine lactone; N-3-Hydroxyoctanoyl-L-homoserine lactone; N-3-Oxo-dodecanoyl-L-homoserine lactone; cis-2-Dodecenoic acid; AIP-1; CSP; CSP; Blp; SHP2; SHP3; cCF10; iCF10; cAD1; iAD1; ComX pheromone; PhrA pentapeptide; PhrC pentapeptide; PhrE pentapeptide; PhrF pentapeptide; PhrG pentapeptide; PhrH pentapeptide; PhrK pentapeptide; NprX peptide; PapR peptide; AIP-2; AIP-3; AIP-4; AgrD peptide; AgrD1 peptide; GBAP; R-THMF

Related pathways:
* Flagellar assembly
